Energy Metabolism in Bacillus kribbensis DSM 17871
Subsystem of EMBL GEMs Bacillus kribbensis DSM 17871, a genome-scale metabolic model of Bacillus kribbensis DSM 17871. It holds 4 reactions and 3 genes.
The model file names no subsystems; reactions are grouped by the subsystem or pathway that their identifiers have in BiGG, VMH, KEGG or MetaCyc, so a group may be only a fragment of its pathway.

1. Menaquinone:FAD oxidoreductase
   Flavin adenine dinucleotide reduced + Menaquinone 8 => Flavin adenine dinucleotide oxidized + Menaquinol 8  (cytosol)
   Genes: WP_026692238.1 and WP_026692239.1 and WP_026695964.1

2. Quinon:iron(III) oxidoreductase
   2 Fe3+ [extracellular space] + Ubiquinol [cytosol] => 2 Fe2+ [extracellular space] + 2 H+ [extracellular space] + Ubiquinone [cytosol]

3. Ferredoxin NADPH linked hydrogenase
   2 H2 + Nicotinamide adenine dinucleotide phosphate + Ferredoxin (oxidized form 4:2) <=> 3 H+ + Nicotinamide adenine dinucleotide phosphate - reduced + Ferredoxin (reduced form 4:2)  (cytosol)

4. NAD:FAD oxidoreductase
   Flavin adenine dinucleotide reduced + 2 Nicotinamide adenine dinucleotide + Ferredoxin (reduced form 4:2) <=> Flavin adenine dinucleotide oxidized + 2 Nicotinamide adenine dinucleotide - reduced + Ferredoxin (oxidized form 4:2)  (cytosol)
   Genes: WP_026692238.1 and WP_026692239.1

Genes: WP_026692238.1, WP_026692239.1, WP_026695964.1